One subsystem of EMBL GEMs Nocardia higoensis NBRC 100133, a genome-scale metabolic model of Nocardia higoensis NBRC 100133: 33 reactions and 15 genes.
The model file names no subsystems; reactions are grouped by the subsystem or pathway that their identifiers have in BiGG, VMH, KEGG or MetaCyc, so a group may be only a fragment of its pathway.

1. Glycosyl transferase
   Enterochelin + UDPglucose → H+ + UDP + Enterobactin monoglycosylated  (cytosol)

2. Glycosyl transferase
   UDPglucose + Enterobactin monoglycosylated → H+ + UDP + Salmochelin-S4  (cytosol)

3. FMNH2-dependent monooxygenase, EC 1.14.14.5
   Reduced FMN + Isethionic acid + O2 → FMN + Glycolaldehyde + H+ + H2O + Sulfite  (cytosol)
   Genes: WP_040796422.1

4. FMNH2-dependent monooxygenase (methanesulfonate), EC 1.14.14.5
   Reduced FMN + Methanesulfonate + O2 → Formaldehyde + FMN + H+ + H2O + Sulfite  (cytosol)
   Genes: WP_040796422.1

5. FMNH2-dependent monooxygenase (ethanesulfonate)
   Ethanesulfonate + Reduced FMN + O2 → Acetaldehyde + FMN + H+ + H2O + Sulfite  (cytosol)
   Genes: WP_040796422.1

6. FMNH2-dependent monooxygenase (butanesulfonate), EC 1.14.14.5
   Butanesulfonate + Reduced FMN + O2 → Butanal + FMN + H+ + H2O + Sulfite  (cytosol)
   Genes: WP_040796422.1

7. FMNH2-dependent monooxygenase (sulfoacetate)
   Reduced FMN + O2 + Sulfoacetate → FMN + Glyoxylate + H+ + H2O + Sulfite  (cytosol)
   Genes: WP_040796422.1

8. Iron (II) transport via ABC system (periplasm)
   ATP [cytosol] + H2O [cytosol] + Fe2+ [periplasm] → ADP [cytosol] + Fe2+ [cytosol] + H+ [cytosol] + Phosphate [cytosol]
   Genes: WP_040795132.1

9. Iron (II) transport in via proton symport (periplasm)
   Fe2+ [periplasm] + H+ [periplasm] → Fe2+ [cytosol] + H+ [cytosol]
   Genes: WP_040796632.1

10. Enterochelin transport (secretion periplasm)
   Enterochelin [periplasm] + H+ [periplasm] → H+ [cytosol] + Enterochelin [extracellular space]
   Genes: WP_040794363.1

11. Ferroxidase, EC 1.16.3.1
   4 Fe2+ + 4 H+ + O2 → 4 Fe3+ + 2 H2O  (periplasm)
   Genes: WP_040796565.1

12. Mercury (Hg+2) ABC transporter (periplasm)
   ATP [cytosol] + H2O [cytosol] + Hg2+ [cytosol] → ADP [cytosol] + H+ [cytosol] + Phosphate [cytosol] + Hg2+ [periplasm]
   Genes: WP_040796606.1

13. Magnesium (Mg+2) ABC transporter (ubtake, periplasm), EC 3.6.3.2
   ATP [cytosol] + H2O [cytosol] + Magnesium [periplasm] → ADP [cytosol] + H+ [cytosol] + Magnesium [cytosol] + Phosphate [cytosol]
   Genes: WP_040797598.1 or WP_083884423.1

14. Manganese (Mn+2) transport out via proton antiport (periplasm)
   Mn2+ [cytosol] + H+ [periplasm] → H+ [cytosol] + Mn2+ [periplasm]
   Genes: WP_040794865.1

15. Sodium proton antiporter (H:NA is 2) (periplasm)
   Sodium [cytosol] + 2 H+ [periplasm] → 2 H+ [cytosol] + Sodium [periplasm]
   Genes: WP_083883647.1

16. Ammonia reversible transport (periplasm)
   Ammonium [periplasm] ⇌ Ammonium [cytosol]
   Genes: none (spontaneous)

17. Nickle (Ni+2) ABC transporter (periplasm), EC 3.6.3.24
   ATP [cytosol] + H2O [cytosol] + Nickel [cytosol] → ADP [cytosol] + H+ [cytosol] + Phosphate [cytosol] + Nickel [periplasm]
   Genes: WP_040796606.1

18. Nickle (Ni+2) transport out via proton antiport (periplasm)
   Nickel [cytosol] + H+ [periplasm] → H+ [cytosol] + Nickel [periplasm]
   Genes: WP_040794865.1

19. O2 transport via diffusion (periplasm)
   O2 [periplasm] ⇌ O2 [cytosol]
   Genes: none (spontaneous)

20. Salmochelin S4 transport secretion periplasm
   H+ [periplasm] + Salmochelin-S4 [periplasm] → H+ [cytosol] + Salmochelin-S4 [extracellular space]

21. Cadmium (Cd+2) ABC transporter (periplasm), EC 3.6.3.46
   ATP [cytosol] + Cadmium [cytosol] + H2O [cytosol] → ADP [cytosol] + H+ [cytosol] + Phosphate [cytosol] + Cadmium [periplasm]
   Genes: WP_040796606.1

22. Cadmium (+2) transport in via permease (no H+)
   Cadmium [periplasm] → Cadmium [cytosol]

23. Cadmium (Cd+2) transport out via proton antiport (periplasm)
   Cadmium [cytosol] + H+ [periplasm] → H+ [cytosol] + Cadmium [periplasm]
   Genes: WP_040794865.1

24. Cobalt (Co+2) ABC transporter (periplasm)
   ATP [cytosol] + Co2+ [cytosol] + H2O [cytosol] → ADP [cytosol] + H+ [cytosol] + Phosphate [cytosol] + Co2+ [periplasm]
   Genes: WP_040796606.1 or WP_085999066.1

25. Cobalt transport in via permease (no H+)
   Co2+ [periplasm] → Co2+ [cytosol]

26. Cobalt (Co+2) transport out via proton antiport (periplasm)
   Co2+ [cytosol] + H+ [periplasm] → H+ [cytosol] + Co2+ [periplasm]
   Genes: WP_040794865.1

27. Copper (Cu+2) ABC transporter (periplasm), EC 3.6.3.4
   ATP [cytosol] + Cu2+ [cytosol] + H2O [cytosol] → ADP [cytosol] + H+ [cytosol] + Phosphate [cytosol] + Cu2+ [periplasm]
   Genes: WP_040796606.1

28. Copper transport in via permease (no H+)
   Cu2+ [periplasm] → Cu2+ [cytosol]

29. Potassium transport in via proton symport (periplasm)
   H+ [periplasm] + Potassium [periplasm] → H+ [cytosol] + Potassium [cytosol]
   Genes: WP_040797232.1 or WP_040797867.1 or (WP_040797232.1 and WP_051027739.1)

30. Potassium transport out via proton antiport (periplasm)
   Potassium [cytosol] + H+ [periplasm] → H+ [cytosol] + Potassium [periplasm]
   Genes: WP_040796695.1

31. Zinc (Zn+2) ABC transporter, efflux (periplasm), EC 3.6.3.5
   ATP [cytosol] + H2O [cytosol] + Zinc [cytosol] → ADP [cytosol] + H+ [cytosol] + Phosphate [cytosol] + Zinc [periplasm]
   Genes: WP_040796606.1

32. Zinc transport in via permease (no H+)
   Zinc [periplasm] → Zinc [cytosol]

33. Zinc (Zn+2) transport out via proton antiport (periplasm)
   Zinc [cytosol] + H+ [periplasm] → H+ [cytosol] + Zinc [periplasm]
   Genes: WP_040794865.1

Genes: WP_040796606.1, WP_040794865.1, WP_085999066.1, WP_040796422.1, WP_040795132.1, WP_040796632.1, WP_040794363.1, WP_040796565.1, WP_040797232.1, WP_040797867.1, WP_051027739.1, WP_040796695.1, WP_040797598.1, WP_083884423.1, WP_083883647.1

Subsystem: Inorganic Ion Transport and Metabolism